L-tryptophan biosynthesis in Sulfurisphaera tokodaii str. 7

Class: Amino-acid biosynthesis. Proteins placed by automatic annotation (unreviewed entries).

Sub-pathway: L-tryptophan from chorismate
Step 1 of 5: anthranilate synthase (EC 4.1.3.27). Genes: trpE (STK_12290, Q971Z9)
  chorismate + L-glutamine = anthranilate + pyruvate + L-glutamate + H(+) [RHEA:21732]
Step 3 of 5: phosphoribosylanthranilate isomerase (EC 5.3.1.24). Genes: trpF (STK_12300, F9VNY3)
  N-(5-phospho-beta-D-ribosyl)anthranilate = 1-(2-carboxyphenylamino)-1-deoxy-D-ribulose 5-phosphate [RHEA:21540]
